Fatty acid beta-oxidation in Xylanimonas oleitrophica

Class: Lipid metabolism. Proteins placed by automatic annotation (unreviewed entries).

Member: 3-hydroxyacyl-CoA dehydrogenase (EC 1.1.1.35). Genes: DNL40_06895 (A0A2W5Y6I9)
  a (3S)-3-hydroxyacyl-CoA + NAD(+) = a 3-oxoacyl-CoA + NADH + H(+) [RHEA:22432]
